Pathway: Fructose and mannose metabolism - Pseudomonas synxantha LBUM223
KEGG pathway pfb00051
Organism: Pseudomonas synxantha LBUM223 (Prokaryotes > Bacteria > other Gammaproteobacteria > Pseudomonas)
The steps and any description are KEGG's general ones. This genome's genes are matched to them by orthology.
Class: Metabolism > Carbohydrate metabolism

GDP-Man biosynthesis, Fru-6P => GDP-Man (module M01000, complete in this genome)
1) D-Fructose 6-phosphate <=> D-Mannose 6-phosphate. D-Mannose 6-phosphate <=> D-Fructose 6-phosphate (R00772, EC 5.3.1.8). Catalysed by mannose-1-phosphate guanylyltransferase / mannose-6-phosphate isomerase: VO64_1333, VO64_4060.
2) D-Mannose 6-phosphate <=> D-Mannose 1-phosphate (R01818, EC 5.4.2.8). Catalysed by phosphomannomutase / phosphoglucomutase: VO64_2875.
3) D-Mannose 1-phosphate => GDP-mannose. GTP + D-Mannose 1-phosphate <=> Diphosphate + GDP-mannose (R00885, EC 2.7.7.13). Catalysed by mannose-1-phosphate guanylyltransferase / mannose-6-phosphate isomerase: VO64_1333, VO64_4060.

Further reactions
D-Fructose => D-Fructose 6-phosphate. ATP + D-Fructose <=> ADP + D-Fructose 6-phosphate (R00760, EC 2.7.1.4). Catalysed by fructokinase: VO64_0066.
D-Fructose 1,6-bisphosphate => D-Fructose 6-phosphate. D-Fructose 1,6-bisphosphate + H2O <=> D-Fructose 6-phosphate + Orthophosphate (R00762, EC 3.1.3.11). Catalysed by fructose-1,6-bisphosphatase I: VO64_3431.
D-Fructose 1,6-bisphosphate <=> D-Glyceraldehyde 3-phosphate. D-Fructose 1,6-bisphosphate <=> Glycerone phosphate + D-Glyceraldehyde 3-phosphate (R01068, EC 4.1.2.13). Catalysed by fructose-bisphosphate aldolase, class II: VO64_2586.
D-Glyceraldehyde 3-phosphate <=> Glycerone phosphate (R01015, EC 5.3.1.1). Catalysed by triosephosphate isomerase (TIM): VO64_2100.
D-Fructose 1-phosphate <=> Glycerone phosphate + D-Glyceraldehyde (R02568, EC 4.1.2.13). Catalysed by fructose-bisphosphate aldolase, class II: VO64_2586.
D-Fructose 1-phosphate => D-Fructose 1,6-bisphosphate. ATP + D-Fructose 1-phosphate <=> ADP + D-Fructose 1,6-bisphosphate (R13203, EC 2.7.1.56). Catalysed by 1-phosphofructokinase: VO64_3883.
D-Fructose => D-Fructose 1-phosphate. Protein N(pi)-phospho-L-histidine + D-Fructose <=> Protein histidine + D-Fructose 1-phosphate (R03232, EC 2.7.1.202). Catalysed by fructose PTS system EIIBC or EIIC component: VO64_3884.
GDP-mannose => GDP-D-mannuronate. GDP-mannose + H2O + 2 NAD+ <=> GDP-D-mannuronate + 2 NADH + 2 H+ (R00880, EC 1.1.1.132). Catalysed by GDP-mannose 6-dehydrogenase: VO64_4071.
GDP-D-mannuronate => (beta-D-Mannuronate)n. GDP-D-mannuronate + (beta-D-Mannuronate)n <=> (beta-D-Mannuronate)n + GDP (R08692, EC 2.4.1.33). Catalysed by mannuronan synthase: VO64_4070; mannuronan synthase: VO64_4069.
(beta-D-Mannuronate)n <=> (Alginate)n (R08693, EC 5.1.3.37). Catalysed by mannuronan 5-epimerase: VO64_4066.
(Alginate)n <=> Oligouronide with 4-deoxy-alpha-L-erythro-hex-4-enopyranuronosyl group (R03706, EC 4.2.2.3). Catalysed by poly(beta-D-mannuronate) lyase: VO64_4064.
D-Sorbitol <=> D-Fructose. D-Sorbitol + NAD+ <=> D-Fructose + NADH + H+ (R00875, EC 1.1.1.-). Catalysed by galactitol 2-dehydrogenase / sorbitol dehydrogenase: VO64_5607.
alpha-D-Glucose <=> D-Fructose (R00878, EC 5.3.1.5). Catalysed by xylose isomerase: VO64_5507.
L-Fuculose 1-phosphate => (S)-Lactaldehyde + Glycerone phosphate. L-Fuculose 1-phosphate <=> Glycerone phosphate + (S)-Lactaldehyde (R02262, EC 4.1.2.17). Catalysed by L-fuculose-phosphate aldolase: VO64_4563.
D-Allose 6-phosphate <=> D-Allulose 6-phosphate (R09030, EC 5.3.1.6). Catalysed by ribose 5-phosphate isomerase B: VO64_0735.
L-Fucose => L-Fucono-1,5-lactone. L-Fucose + NAD+ <=> L-Fucono-1,5-lactone + NADH + H+ (R08926, EC 1.1.1.122). Catalysed by D-threo-aldose 1-dehydrogenase: VO64_0794.
Mannitol <=> D-Fructose. Mannitol + NAD+ <=> D-Fructose + NADH + H+ (R00868, EC 1.1.1.67). Catalysed by mannitol 2-dehydrogenase: VO64_0068.
D-Mannitol 1-phosphate <=> Mannitol. D-Mannitol 1-phosphate + H2O <=> Mannitol + Orthophosphate (R02167, EC 3.1.3.22). Catalysed by mannitol-1-/sugar-/sorbitol-6-phosphatase: VO64_1247.

Modules complete in this genome
GDP-Man biosynthesis, Fru-6P => GDP-Man (M01000)
